D-glycero-D-manno-heptose 7-phosphate biosynthesis in Edwardsiella tarda FL6-60

Class: Carbohydrate biosynthesis. Proteins placed by automatic annotation (unreviewed entries).

Sub-pathway: D-glycero-alpha-D-manno-heptose 7-phosphate and D-glycero-beta-D-manno-heptose 7-phosphate from sedoheptulose 7-phosphate
Step 1 of 1: D-sedoheptulose-7-phosphate isomerase (EC 5.3.1.28). Genes: gmhA (ETAF_0723, A0A0H3DQK6)
  2 D-sedoheptulose 7-phosphate = D-glycero-alpha-D-manno-heptose 7-phosphate + D-glycero-beta-D-manno-heptose 7-phosphate [RHEA:27489]
